One subsystem of EMBL GEMs Prevotella scopos JCM 17725 W2052, a genome-scale metabolic model of Prevotella scopos JCM 17725 W2052: 27 reactions and 4 genes.
The model file names no subsystems; reactions are grouped by the subsystem or pathway that their identifiers have in BiGG, VMH, KEGG or MetaCyc, so a group may be only a fragment of its pathway.

- 3-Oxooctadecanoyl-CoA + CoA <=> Acetyl-CoA + Palmitoyl-CoA (n-C16:0CoA) in the cytosol. Acetyl-CoA acyltransferase (hexadecanoyl-CoA), (r), no gene assigned.
- Acetyl-CoA + Tetradecanoyl-CoA (n-C14:0CoA) <=> 3-Oxohexadecanoyl-CoA + CoA in the cytosol. Acetyl-CoA C-acyltransferase (tetradecanoyl-CoA) (r) (EC 2.3.1.9), no gene assigned.
- 3-Oxohexadecanoyl-CoA + H+ + NADH <=> (S)-3-Hydroxyhexadecanoyl-CoA + NAD+ in the cytosol. 3-hydroxyacyl-CoA dehydrogenase (3-oxohexadecanoyl-CoA) (EC 1.1.1.35), no gene assigned.
- (S)-3-Hydroxyhexadecanoyl-CoA <=> H2O + Trans-Hexadec-2-enoyl-CoA in the cytosol. 3-hydroxyacyl-CoA dehydratase (3-hydroxyhexadecanoyl-CoA) (EC 4.2.1.74), no gene assigned.
- FAD + Palmitoyl-CoA (n-C16:0CoA) <=> FADH2 + Trans-Hexadec-2-enoyl-CoA in the cytosol. Acyl-CoA dehydrogenase (hexadecanoyl-CoA) (EC 1.3.99.3), encoded by WP_025837869.1.
- Acetyl-CoA + ATP + Bicarbonate => ADP + H+ + Malonyl-CoA + Phosphate in the cytosol. Acetyl-CoA carboxylase (EC 6.4.1.2), no gene assigned.
- Acyl carrier protein + Malonyl-CoA <=> CoA + Malonyl-[acyl-carrier protein] in the cytosol. Malonyl-CoA-ACP transacylase (EC 2.3.1.86), encoded by WP_025839812.1.
- Acetyl-ACP + H+ + Malonyl-[acyl-carrier protein] => Acyl carrier protein + Acetoacetyl-ACP + CO2 in the cytosol. Beta-ketoacyl-ACP synthase (EC 2.3.1.86), encoded by WP_025837468.1 or WP_025839969.1.
- Acyl carrier protein + Acetyl-CoA <=> Acetyl-ACP + CoA in the cytosol. Acetyl-CoA ACP transacylase (EC 2.3.1.86), encoded by WP_025837468.1 or WP_025839969.1.
- Acetyl-CoA + H+ + Malonyl-[acyl-carrier protein] => Acetoacetyl-ACP + CO2 + CoA in the cytosol. Beta-ketoacyl-ACP synthase (2) (EC 2.3.1.180), encoded by WP_025837468.1 or WP_025839969.1.
- H+ + Malonyl-[acyl-carrier protein] => Acetyl-ACP + CO2 in the cytosol. Malonyl-ACP decarboxylase (EC 4.1.1.87), encoded by WP_025837468.1 or WP_025839969.1.
- Butanoyl-CoA + FAD <=> Crotonoyl-CoA + FADH2 in the cytosol. Acyl-CoA dehydrogenase (butanoyl-CoA) (EC 1.3.99.3), encoded by WP_025837869.1.
- FAD + Hexanoyl-CoA (n-C6:0CoA) <=> FADH2 + Trans-Hex-2-enoyl-CoA in the cytosol. Acyl-CoA dehydrogenase (hexanoyl-CoA) (EC 1.3.99.3), encoded by WP_025837869.1.
- FAD + Octanoyl-CoA (n-C8:0CoA) <=> FADH2 + Trans-Oct-2-enoyl-CoA in the cytosol. Acyl-CoA dehydrogenase (octanoyl-CoA) (EC 1.3.99.3), encoded by WP_025837869.1.
- (S)-3-Hydroxyoctanoyl-CoA <=> H2O + Trans-Oct-2-enoyl-CoA in the cytosol. 3-hydroxyacyl-CoA dehydratase (3-hydroxyoctanoyl-CoA) (EC 4.2.1.74), no gene assigned.
- Decanoyl-CoA (n-C10:0CoA) + FAD <=> Trans-Dec-2-enoyl-CoA + FADH2 in the cytosol. Acyl-CoA dehydrogenase (decanoyl-CoA) (EC 1.3.99.3), encoded by WP_025837869.1.
- Dodecanoyl-CoA (n-C12:0CoA) + FAD => Trans-Dodec-2-enoyl-CoA + FADH2 in the cytosol. Acyl-CoA dehydrogenase (dodecanoyl-CoA) (EC 1.3.99.3), encoded by WP_025837869.1.
- (S)-3-Hydroxydodecanoyl-CoA <=> Trans-Dodec-2-enoyl-CoA + H2O in the cytosol. 3-hydroxyacyl-CoA dehydratase (3-hydroxydodecanoyl-CoA) (EC 4.2.1.74), no gene assigned.
- FAD + Tetradecanoyl-CoA (n-C14:0CoA) <=> FADH2 + Trans-Tetradec-2-enoyl-CoA in the cytosol. Acyl-CoA dehydrogenase (tetradecanoyl-CoA) (EC 1.3.99.3), encoded by WP_025837869.1.
- (S)-3-Hydroxytetradecanoyl-CoA <=> H2O + Trans-Tetradec-2-enoyl-CoA in the cytosol. 3-hydroxyacyl-CoA dehydratase (3-hydroxytetradecanoyl-CoA) (EC 4.2.1.74), no gene assigned.
- FAD + Stearoyl-CoA (n-C18:0CoA) <=> FADH2 + Trans-Octadec-2-enoyl-CoA in the cytosol. Acyl-CoA dehydrogenase (octadecanoyl-CoA), encoded by WP_025837869.1.
- Octadecenoyl-CoA (n-C18:1CoA) <=> Trans-Octadec-2-enoyl-CoA in the cytosol. 3-cis-2-trans-enoyl-CoA isomerase (EC 5.3.3.8), no gene assigned.
- (S)-3-Hydroxyoctadecanoyl-CoA <=> H2O + Trans-Octadec-2-enoyl-CoA in the cytosol. 3-hydroxyacyl-CoA dehydratase (3-hydroxyoctadecanoyl-CoA) (EC 4.2.1.134), no gene assigned.
- 3-Oxooctanoyl-CoA + H+ + NADH <=> (S)-3-Hydroxyoctanoyl-CoA + NAD+ in the cytosol. 3-hydroxyacyl-CoA dehydrogenase (3-oxooctanoyl-CoA) (EC 1.1.1.35), no gene assigned.
- 3-Oxododecanoyl-CoA + H+ + NADH <=> (S)-3-Hydroxydodecanoyl-CoA + NAD+ in the cytosol. 3-hydroxyacyl-CoA dehydrogenase (3-oxododecanoyl-CoA) (EC 1.1.1.35), no gene assigned.
- 3-Oxotetradecanoyl-CoA + H+ + NADH <=> (S)-3-Hydroxytetradecanoyl-CoA + NAD+ in the cytosol. 3-hydroxyacyl-CoA dehydrogenase (3-oxotetradecanoyl-CoA) (EC 1.1.1.35), no gene assigned.
- 3-Oxooctadecanoyl-CoA + H+ + NADH <=> (S)-3-Hydroxyoctadecanoyl-CoA + NAD+ in the cytosol. 3-hydroxyacyl-CoA dehydrogenase (3-oxooctadecanoyl-CoA), peroxisomal (EC 1.1.1.35), no gene assigned.

Genes: WP_025837869.1, WP_025837468.1, WP_025839969.1, WP_025839812.1

Subsystem: Membrane Lipid Metabolism